Organism: Synchytrium endobioticum. Proteins placed by automatic annotation (unreviewed entries).

Sub-pathway: sn-glycerol 3-phosphate from glycerol
Step 1 of 1: glycerol kinase (EC 2.7.1.30). Genes: GUT1 (SeMB42_g04619, A0A507D971)
  glycerol + ATP = sn-glycerol 3-phosphate + ADP + H(+) [RHEA:21644]

Pathway: glycerol degradation via glycerol kinase pathway (polyol metabolism) in Synchytrium endobioticum.
